UDP-D-glucuronate biosynthesis (from myo-inositol)

Organism: Cicer arietinum
Source: Plant Reactome R-CAR-1119431

Inferred computationally, by protein orthology, from the curated rice pathway; names of forms and residue numbers follow that pathway's proteins.

Part of: Carbohydrate metabolism

Steps in order:

Reaction 1: Myo-inositol oxygenase
Inputs: O2 + Ins
Outputs: H2O + GlcA
Compartment: cytosol
Enzyme or catalyst: Ca_05908, inositol oxygenase activity (EC 1.13.99.1)
Where:
  Ins = myo-inositol
  GlcA = D-glucuronate
Followed by: step 2

Reaction 2: Glucuronokinase
Inputs: GlcA + ATP
Outputs: alpha-D-glucuronate 1-phosphate + ADP
Compartment: cytosol
Enzyme or catalyst: Ca_12616, glucuronokinase activity (EC 2.7.1.43)
Where:
  alpha-D-glucuronate 1-phosphate = D-glucuronate 1-phosphate
Followed by: step 3

Reaction 3: Glucuronate-1-phosphate uridylyltransferase
Inputs: alpha-D-glucuronate 1-phosphate + UTP
Outputs: UDP-GlcA + PPi
Compartment: cytosol
Enzyme or catalyst: Ca_03893, glucuronate-1-phosphate uridylyltransferase activity (EC 2.7.7.44)
Where:
  UDP-GlcA = UDP-alpha-D-glucuronate(3-)

Members (3): Ca_03893, Ca_05908, Ca_12616